DUMP biosynthesis in Rugamonas aquatica

Class: Pyrimidine metabolism. Proteins placed by automatic annotation (unreviewed entries).

Sub-pathway: dUMP from dCTP (dUTP route)
Step 1 of 2: dCTP deaminase (EC 3.5.4.13). Genes: dcd (GEV02_04215, A0A6A7MX57)
  dCTP + H2O + H(+) = dUTP + NH4(+) [RHEA:22680]
Step 2 of 2: dUTP diphosphatase (EC 3.6.1.23). Genes: dut (GEV02_18080, A0A6A7N4N5)
  dUTP + H2O = dUMP + diphosphate + H(+) [RHEA:10248]
